MapMan bin: Lipid metabolism > galactolipid and sulfolipid biosynthesis > phosphatidate phosphatase
Species: Panicum hallii
Database: MapMan bin assignment (PLAZA 5.0)
Identifier: 5.3.1
Parent bin: Lipid metabolism > galactolipid and sulfolipid biosynthesis

Genes assigned to this bin (2):
- Pahal.3G248700
- Pahal.8G232300
